Taurine and hypotaurine metabolism - Saprolegnia parasitica
KEGG pathway spar00430
Organism: Saprolegnia parasitica (Eukaryotes > Protists > Stramenopiles > Oomycetes)
Derived from the reference map by orthology, which does not show that the pathway is active here.
Class: Metabolism > Metabolism of other amino acids

Reactions:
* L-Cysteine => 3-Sulfino-L-alanine. L-Cysteine + Oxygen <=> 3-Sulfino-L-alanine (R00893, EC 1.13.11.20). Catalysed by cysteine dioxygenase: SPRG_15156, SPRG_15158.
* L-Cysteate => Taurine. L-Cysteate <=> Taurine + CO2 (R01682, EC 4.1.1.15). Catalysed by glutamate decarboxylase: SPRG_00835.
* L-Glutamate => 2-Oxoglutarate. L-Glutamate + NAD+ + H2O <=> 2-Oxoglutarate + Ammonia + NADH + H+ (R00243, EC 1.4.1.2). Catalysed by glutamate dehydrogenase: SPRG_02683, SPRG_06902.
* Taurine => 5-L-Glutamyl-taurine. (5-L-Glutamyl)-peptide + Taurine <=> Peptide + 5-L-Glutamyl-taurine (R01687, EC 2.3.2.2). Catalysed by gamma-glutamyltranspeptidase / glutathione hydrolase: SPRG_08080.
* 3-Sulfino-L-alanine => Hypotaurine. 3-Sulfino-L-alanine <=> Hypotaurine + CO2 (R02466, EC 4.1.1.15). Catalysed by glutamate decarboxylase: SPRG_00835.
